2-dehydro-3-deoxy-D-gluconate degradation in Intestinirhabdus alba

Class: Carbohydrate acid metabolism. Proteins placed by automatic annotation (unreviewed entries).

Sub-pathway: D-glyceraldehyde 3-phosphate and pyruvate from 2-dehydro-3-deoxy-D-gluconate
Step 2 of 2: 2-dehydro-3-deoxy-phosphogluconate aldolase (EC 4.1.2.14); 2-dehydro-3-deoxy-phosphogluconate/2-dehydro-3-deoxy-6-phosphogalactonate aldolase (EC 4.1.2.55); (4S)-4-hydroxy-2-oxoglutarate aldolase (EC 4.1.3.42). Genes: eda (GJV78_19260, A0A6L6ITH3)
  2-dehydro-3-deoxy-6-phospho-D-gluconate = D-glyceraldehyde 3-phosphate + pyruvate [RHEA:17089]
  (4S)-4-hydroxy-2-oxoglutarate = glyoxylate + pyruvate [RHEA:35639]
